# Glyoxylate and dicarboxylate metabolism - Leucobacter coleopterorum
KEGG pathway leb00630
Organism: Leucobacter coleopterorum (Prokaryotes > Bacteria > Actinomycetota > Leucobacter)
Projected from a reference pathway through KEGG orthologs, so not all of it need apply to this organism.
Only part of this genome's gene assignments is listed here.
Class: Metabolism > Carbohydrate metabolism

[Reactions]
Acetyl-CoA => Acetoacetyl-CoA. 2 Acetyl-CoA <=> CoA + Acetoacetyl-CoA (R00238, EC 2.3.1.9). Catalysed by acetyl-CoA C-acetyltransferase: G7066_01835.
Glycine => Ammonia. Glycine + Tetrahydrofolate + NAD+ <=> 5,10-Methylenetetrahydrofolate + Ammonia + CO2 + NADH + H+ (R01221, EC 1.4.1.27). Catalysed by dihydrolipoyl dehydrogenase: lpdA (G7066_07385).
Citrate <=> cis-Aconitate. Citrate <=> cis-Aconitate + H2O (R01325, EC 4.2.1.3). Catalysed by aconitate hydratase A / 2-methylisocitrate dehydratase: acnA (G7066_07320).
cis-Aconitate <=> Isocitrate. Isocitrate <=> cis-Aconitate + H2O (R01900, EC 4.2.1.3). Catalysed by aconitate hydratase A / 2-methylisocitrate dehydratase: acnA.
(S)-Malate <=> Glyoxylate. (S)-Malate + CoA <=> Acetyl-CoA + H2O + Glyoxylate (R00472, EC 2.3.3.9). Catalysed by malate synthase: aceB (G7066_05975).
L-Glutamate => L-Glutamine. ATP + L-Glutamate + Ammonia <=> ADP + Orthophosphate + L-Glutamine (R00253, EC 6.3.1.2). Catalysed by glutamine synthetase: glnA (G7066_07420).
Acetate => Acetyl-CoA. ATP + Acetate + CoA <=> AMP + Diphosphate + Acetyl-CoA (R00235, EC 6.2.1.1). Catalysed by acetyl-CoA synthetase: acs (G7066_03530).
N-Formylderivatives => Formate. 10-Formyltetrahydrofolate + H2O <=> Formate + Tetrahydrofolate (R00944, EC 3.5.1.10). Catalysed by formyltetrahydrofolate deformylase: purU (G7066_03160), purU (G7066_05275).
